Organism: Leptinotarsa decemlineata. Proteins placed by automatic annotation (unreviewed entries).

Member: galactosylgalactosylxylosylprotein 3-beta-glucuronosyltransferase (EC 2.4.1.135). Genes: V9PB12
  3-O-(beta-D-galactosyl-(1->3)-beta-D-galactosyl-(1->4)-beta-D-xylosyl)-L-seryl-[protein] + UDP-alpha-D-glucuronate = 3-O-(beta-D-GlcA-(1->3)-beta-D-Gal-(1->3)-beta-D-Gal-(1->4)-beta-D-Xyl)-L-seryl-[protein] + UDP + H(+) [RHEA:24168]

Pathway: protein glycosylation (protein modification) in Leptinotarsa decemlineata.
